One subsystem of Gut microbiome atlas model msp_1175, a genome-scale metabolic model of unclassified Clostridiales 2 (metagenomic species pangenome msp_1175): 3 reactions.
The model file names no subsystems; reactions are grouped by the subsystem or pathway that their identifiers have in BiGG, VMH, KEGG or MetaCyc, so a group may be only a fragment of its pathway.

1. Acetyl-CoA:orthophosphate acetyltransferase, EC 2.3.1.8
   Phosphate + Acetyl-CoA + H+ <=> CoA + Acetylphosphate  (cytosol)

2. ATP:acetate phosphotransferase, EC 2.7.2.1, 2.7.2.15
   ADP + Acetylphosphate => ATP + Acetate + H+  (cytosol)

3. rxn01758
   H2O + NAD + 3-Sulfinoalanine => NADH + H+ + L-Cysteate  (cytosol)

Subsystem: Taurine and hypotaurine metabolism